# Atrazine degradation - Pseudomonas asiatica
KEGG pathway pasi00791
Organism: Pseudomonas asiatica (Prokaryotes > Bacteria > other Gammaproteobacteria > Pseudomonas)
Projected from a reference pathway through KEGG orthologs, so not all of it need apply to this organism.
Only part of this genome's gene assignments is listed here.
Class: Metabolism > Xenobiotics biodegradation and metabolism

[Reactions]
  Urea => CO2. Urea + H2O <=> CO2 + 2 Ammonia (R00131, EC 3.5.1.5). Catalysed by urease subunit alpha: ureC (LG197_18115); urease subunit beta: LG197_18110; urease subunit gamma: LG197_18105.
  Urea => Urea-1-carboxylate. ATP + Urea + HCO3- <=> ADP + Orthophosphate + Urea-1-carboxylate (R00774, EC 6.3.4.6). Catalysed by urea/guanidine carboxylase: LG197_16105.
  Urea => HCO3-. Urea + 2 H2O <=> HCO3- + 2 Ammonia (R13420, EC 3.5.1.5). Catalysed by urease subunit alpha: ureC; urease subunit beta: LG197_18110; urease subunit gamma: LG197_18105.
  ATP + Guanidine + HCO3- <=> ADP + Orthophosphate + Carboxyguanidine (R13626, EC 6.3.4.26). Catalysed by urea/guanidine carboxylase: LG197_16105.
